L-histidine degradation into L-glutamate in Nocardioides lianchengensis

Class: Amino-acid degradation. Proteins placed by automatic annotation (unreviewed entries).

Sub-pathway: N-formimidoyl-L-glutamate from L-histidine
Step 1 of 3: histidine ammonia-lyase (EC 4.3.1.3). Genes: SAMN05421872_11590 (A0A1G7AF34)
  L-histidine = trans-urocanate + NH4(+) [RHEA:21232]
Step 2 of 3: urocanate hydratase (EC 4.2.1.49). Genes: hutU (SAMN05421872_11591, A0A1G7AEU5)
  4-imidazolone-5-propanoate = trans-urocanate + H2O [RHEA:13101]
Step 3 of 3: imidazolonepropionase (EC 3.5.2.7). Genes: hutI (SAMN05421872_115108, A0A1G7AGA7)
  4-imidazolone-5-propanoate + H2O = N-formimidoyl-L-glutamate [RHEA:23660]
